A KEGG organism pathway
Organism: Takifugu flavidus (sansaifugu) (Eukaryotes > Animals > Fishes > other Teleostei)
Derived from the reference map by orthology, which does not show that the pathway is active here.

Interactions and regulation (reference wiring, genes placed by orthology):
  Key: -> activation, -| inhibition, => induced expression, =| repressed expression, --- binding, -+- dissociation, ..> indirect effect, -/- lost interaction, ... state change.
  casp3a -> xkr9 group (xkr9, xkr6b, xkr6a, xkr4, 130530232 [XKR4_6_7], 130530729 [XKR4_6_7])
  casp3a -| atp8a2 group (atp8a2, atp8a1, atp11b, atp11c, 130523179 [ATP11], 130535866 [ATP11])
  xkr9 group --- bsg
  xkr9 group ... Phosphatidylserine
  Phosphatidylserine --- mfge8b/130521596 [MFGE8]; gas6; pros1; adgrb1a/130518782 [ADGRB1]; stab1/stab2
  mfge8b/130521596 [MFGE8] --- 130527191 [ITGAV]
  130527191 [ITGAV] --- itgb5/130515358 [ITGB3]/130522949 [ITGB3]
  itgb5/130515358 [ITGB3]/130522949 [ITGB3] --- 130518720 [PTK2]/130532344 [PTK2]
  130518720 [PTK2]/130532344 [PTK2] phosphorylates bcar1
  bcar1 --- crkl/crk/130537799 [CRK]
  crkl/crk/130537799 [CRK] -> dock1 (binding/association)
  dock1 -> rac1a/130514924 [RAC1]
  rac1a/130514924 [RAC1] -> abca7 group (abca7, abca1b, 130522705 [ABCA1], 130526937 [ABCA1])
  gas6 --- mertka; 130534588 [AXL]; tyro3
  mertka -> mapk3/mapk1 (indirect effect)
  mapk3/mapk1 => ptgs2b; atp2a1 group (atp2a1, atp2a2a, atp2a1l, atp2a3, si:dkey-28b4.8) (indirect effect)
  ptgs2b -> Prostaglandin E2 (indirect effect)
  Prostaglandin E2 -> ptger2a group (ptger2a, ptger4b, ptger4a, ptger4c, 130528793 [PTGER4])
  ptger2a group -> creb1b/130522537 [CREB1] (indirect effect)
  creb1b/130522537 [CREB1] => tgfb1a
  atp2a1 group -| camk2b2 group (camk2b2, camk2b1, camk2g2, camk2a, 130522380 [CAMK2], 130526724 [CAMK2], 130532912 [CAMK2]) (indirect effect)
  camk2b2 group phosphorylates mapk11 group (mapk11, mapk12b, mapk14b, mapk14a, mapk13, mapk12a)
  mapk11 group phosphorylates mapkapk2a
  mapkapk2a ... 130533608 [ALOX5] group (130533608 [ALOX5], 130533609 [ALOX5], 130533610 [ALOX5], 130533611 [ALOX5], 130533612 [ALOX5]) (phosphorylation)
  130534588 [AXL] --- elmo1
  elmo1 --- dock1
  tyro3 --- elmo1
  pros1 --- mertka; tyro3
  adgrb1a/130518782 [ADGRB1] --- elmo1
  stab1/stab2 --- gulp1a/130522606 [GULP1]
  gulp1a/130522606 [GULP1] -> rac1a/130514924 [RAC1]
  atp8a2 group --- tmem30b/cdc50c/130539978 [TMEM30]
  atp8a2 group ... Phosphatidylserine
  ATP --- 130535012 [P2RY2]/130535011 [P2RY6]/130535192 [P2RY12]
  UTP --- 130535012 [P2RY2]/130535011 [P2RY6]/130535192 [P2RY12]
  Sphingosine 1-phosphate --- s1pr1
  s1pr1 -> nfatc2a group (nfatc2a, nfatc3a, nfatc4, 130523881 [NFATC2], 130518553 [NFATC1], 130532699 [NFATC1])
  nfatc2a group => epas1a group (epas1a, hif1al, hif1aa, arnt)
  epas1a group => epoa
  epoa --- epor
  epor -> jak2a/jak2b
  jak2a/jak2b phosphorylates mapk3/mapk1
  mapk3/mapk1 -> cebpb
  cebpb => pparg
  pparg --- rxraa/rxrbb
  pparg => mertka; gas6; mfge8b/130521596 [MFGE8]; cd36
  thbs1b/130540033 [THBS1] --- cd36
  cd36 -> map2k1/map2k2a (indirect effect)
  map2k1/map2k2a phosphorylates mapk3/mapk1
  ano6 group (ano6, ano3, ano5b, ano5a, ano11) ... Phosphatidylserine
  calr/calr3b --- lrp1ab/130524653 [LRP1]; c1qb/130523780 [C1QA]/130524633 [C1QG]
  c1qb/130523780 [C1QA]/130524633 [C1QG] --- lrp1ab/130524653 [LRP1]; scarf1
  lrp1ab/130524653 [LRP1] --- gulp1a/130522606 [GULP1]
  scarf1 --- gulp1a/130522606 [GULP1]
  pecam1a/pecam1b --- pecam1a/pecam1b
  pecam1a/pecam1b -> ptpn6
  adam17b group (adam17b, adam17a, adam10a, adam9a, adam9b, si:ch1073-396h14.1, 130535896 [ADAM10]) -| mertka
  megf11/130518443 [MEGF10_11] --- c1qb/130523780 [C1QA]/130524633 [C1QG]; gulp1a/130522606 [GULP1]
  rab5b group (rab5b, rab5c, 130517946 [RAB5A], 130532458 [RAB5A], 130539963 [RAB5C]) --- tgfbrap1 group (tgfbrap1, vps8, vps11, vps16, vps18, vps33a, 130520567 [VPS3], si:ch211-266g18.9)
  S-Adenosyl-L-methionine -> 130516281 [DNMT3]/130539860 [DNMT3]
  130516281 [DNMT3]/130539860 [DNMT3] -| dusp4 group (dusp4, dusp16, dusp7, dusp2, dusp5, dusp8a, 130529843 [DUSP2S]) (indirect effect)
  dusp4 group -| mapk3/mapk1
  NAD+ -> sirt1
  sirt1 -> pbx1a
  pbx1a => il10
  slc66a1 ... L-Arginine
  vps11 group (vps11, vps16, vps18, vps33a, vps39, vps41) --- rab7a/130524670 [RAB7A]
  lipf -> nr1h3; ppardb/pparg
  nr1h3 => abca7 group; tgfb1a
  pla2g15 -> ppardb/pparg

Genes:
  uqcrfs1 (130515022): cytochrome b-c1 complex subunit Rieske, mitochondrial [K00411; EC 7.1.1.8]
  130536203: cytochrome b-c1 complex subunit Rieske, mitochondrial-like isoform X1 [K00411; EC 7.1.1.8]
  130533608: polyunsaturated fatty acid 5-lipoxygenase-like [K00461; EC 1.13.11.34]
  130533609: LOW QUALITY PROTEIN: polyunsaturated fatty acid 5-lipoxygenase-like [K00461; EC 1.13.11.34]
  130533610: polyunsaturated fatty acid 5-lipoxygenase-like [K00461; EC 1.13.11.34]
  130533611: polyunsaturated fatty acid 5-lipoxygenase-like [K00461; EC 1.13.11.34]
  130533612: polyunsaturated fatty acid 5-lipoxygenase-like [K00461; EC 1.13.11.34]
  lipf (130512940): gastric triacylglycerol lipase isoform X1 [K01052; EC 3.1.1.13]
  130534928: caspase a-like [K01370; EC 3.4.22.36]
  130535589: caspase a-like [K01370; EC 3.4.22.36]
  130535590: LOW QUALITY PROTEIN: caspase a-like [K01370; EC 3.4.22.36]
  arg1 (130528889): arginase-1 isoform X1 [K01476; EC 3.5.3.1]
  arg2 (130539810): arginase-2, mitochondrial [K01476; EC 3.5.3.1]
  130515029: ornithine decarboxylase-like [K01581; EC 4.1.1.17]
  130515222: ornithine decarboxylase-like [K01581; EC 4.1.1.17]
  130515266: ornithine decarboxylase-like [K01581; EC 4.1.1.17]
  130519698: ornithine decarboxylase-like isoform X1 [K01581; EC 4.1.1.17]
  130520483: ornithine decarboxylase-like [K01581; EC 4.1.1.17]
  130520486: ornithine decarboxylase-like isoform X1 [K01581; EC 4.1.1.17]
  odc1 (130540128): ornithine decarboxylase [K01581; EC 4.1.1.17]
  casp3a (130527988): LOW QUALITY PROTEIN: caspase-3a [K02187; EC 3.4.22.56]
  130527958: pannexin-1-like [K03443]
  panx1a (130535296): pannexin-1a [K03443]
  pros1 (130514115): protein S [K03908]
  130523780: complement C1q subcomponent subunit A [K03986]
  c1qb (130524474): complement C1q subcomponent subunit B [K03987]
  130524633: complement C1q subcomponent subunit C [K03988]
  ptger2a (130522808): prostaglandin E receptor 2a (subtype EP2) [K04259]
  ptger4b (130516786): prostaglandin E receptor 4 (subtype EP4) b [K04261]
  ptger4a (130525405): prostaglandin E receptor 4 (subtype EP4) a [K04261]
  130528793: prostaglandin E2 receptor EP4 subtype-like [K04261]
  ptger4c (130539215): prostaglandin E receptor 4 (subtype EP4) c [K04261]
  130535012: P2Y purinoceptor 2-like isoform X1 [K04269]
  130535011: P2Y purinoceptor 3 [K04272]
  s1pr1 (130528977): LOW QUALITY PROTEIN: sphingosine 1-phosphate receptor 1 [K04288]
  130535192: P2Y purinoceptor 12-like [K04298]
  map2k1 (130535835): dual specificity mitogen-activated protein kinase kinase 1 [K04368; EC 2.7.12.2]
  map2k2a (130528688): dual specificity mitogen-activated protein kinase kinase 2a [K04369; EC 2.7.12.2]
  mapk3 (130515150): mitogen-activated protein kinase 3 [K04371; EC 2.7.11.24]
  mapk1 (130526022): mitogen-activated protein kinase 1 [K04371; EC 2.7.11.24]
  130514924: ras-related C3 botulinum toxin substrate 1-like [K04392]
  rac1a (130529243): ras-related C3 botulinum toxin substrate 1 [K04392]
  130516801: caspase-7-like [K04397; EC 3.4.22.60]
  casp7 (130522807): caspase-7 [K04397; EC 3.4.22.60]
  crkl (130519778): C-crk adapter molecule crk [K04438]
  crk (130534635): C-crk adapter molecule crk [K04438]
  130537799: C-crk adapter molecule crk [K04438]
  mapk11 (130519333): mitogen-activated protein kinase 11 [K04441; EC 2.7.11.24]
  mapk12b (130519335): mitogen-activated protein kinase 12b isoform X1 [K04441; EC 2.7.11.24]
  mapk14b (130524101): mitogen-activated protein kinase 14B isoform X1 [K04441; EC 2.7.11.24]
  mapk14a (130529426): mitogen-activated protein kinase 14A isoform X1 [K04441; EC 2.7.11.24]
  mapk13 (130529715): mitogen-activated protein kinase 13 [K04441; EC 2.7.11.24]
  mapk12a (130535941): mitogen-activated protein kinase 12 [K04441; EC 2.7.11.24]
  mapkapk2a (130524273): MAP kinase-activated protein kinase 2 [K04443; EC 2.7.11.1]
  130518553: nuclear factor of activated T-cells, cytoplasmic 1-like [K04446]
  130532699: nuclear factor of activated T-cells, cytoplasmic 1-like [K04446]
  jak2a (130517654): tyrosine-protein kinase JAK2a isoform X1 [K04447; EC 2.7.10.2]
  jak2b (130526127): tyrosine-protein kinase JAK2 [K04447; EC 2.7.10.2]
  dusp4 (130516965): dual specificity protein phosphatase 4 [K04459; EC 3.1.3.16, 3.1.3.48]
  dusp16 (130518917): dual specificity protein phosphatase 16 [K04459; EC 3.1.3.16, 3.1.3.48]
  dusp7 (130524283): dual specificity protein phosphatase 7 [K04459; EC 3.1.3.16, 3.1.3.48]
  dusp2 (130525719): dual specificity protein phosphatase 2 [K04459; EC 3.1.3.16, 3.1.3.48]
  dusp5 (130527232): dual specificity protein phosphatase 5 [K04459; EC 3.1.3.16, 3.1.3.48]
  130529843: dual specificity protein phosphatase 7-like [K04459; EC 3.1.3.16, 3.1.3.48]
  dusp8a (130536502): dual specificity protein phosphatase 8 isoform X1 [K04459; EC 3.1.3.16, 3.1.3.48]
  ppardb (130529817): peroxisome proliferator-activated receptor delta b [K04504]
  camk2b2 (130517219): calcium/calmodulin-dependent protein kinase type II subunit beta isoform X1 [K04515; EC 2.7.11.17]
  130522380: calcium/calmodulin-dependent protein kinase type II delta 1 chain isoform X1 [K04515; EC 2.7.11.17]
  camk2b1 (130525269): calcium/calmodulin-dependent protein kinase (CaM kinase) II beta 1 isoform X1 [K04515; EC 2.7.11.17]
  130526724: calcium/calmodulin-dependent protein kinase type II delta 2 chain isoform X1 [K04515; EC 2.7.11.17]
  130532912: calcium/calmodulin-dependent protein kinase type II subunit gamma isoform X1 [K04515; EC 2.7.11.17]
  camk2g2 (130534374): calcium/calmodulin-dependent protein kinase type II subunit gamma isoform X1 [K04515; EC 2.7.11.17]
  camk2a (130538074): calcium/calmodulin-dependent protein kinase type II subunit alpha isoform X1 [K04515; EC 2.7.11.17]
  130524653: low-density lipoprotein receptor-related protein 1-like isoform X1 [K04550]
  lrp1ab (130530325): low-density lipoprotein receptor-related protein 1 isoform X1 [K04550]
  130518782: adhesion G protein-coupled receptor B1-like isoform X1 [K04596]
  adgrb1a (130532331): adhesion G protein-coupled receptor B1 isoform X1 [K04596]
  130514634: sphingosine kinase 1 isoform X1 [K04718; EC 2.7.1.91]
  sphk2 (130532917): sphingosine kinase 2 [K04718; EC 2.7.1.91]
  epor (130522236): erythropoietin receptor [K05079]
  130534588: tyrosine-protein kinase receptor UFO [K05115; EC 2.7.10.1]
  tyro3 (130512980): tyrosine-protein kinase receptor TYRO3 [K05116; EC 2.7.10.1]
  mertka (130534106): LOW QUALITY PROTEIN: tyrosine-protein kinase Mer [K05117; EC 2.7.10.1]
  epoa (130523400): erythropoietin [K05437]
  il10 (130524276): interleukin 10 [K05443]
  gas6 (130514121): growth arrest-specific 6 [K05464]
  130522705: phospholipid-transporting ATPase ABCA1-like isoform X1 [K05641]
  130526937: phospholipid-transporting ATPase ABCA1-like isoform X1 [K05641]
  abca7 (130528358): phospholipid-transporting ATPase ABCA1 isoform X1 [K05641]
  abca1b (130531435): phospholipid-transporting ATPase ABCA1b isoform X1 [K05641]
  ptpn6 (130532949): tyrosine-protein phosphatase non-receptor type 6 [K05697; EC 3.1.3.48]
  130518720: focal adhesion kinase 1-like isoform X1 [K05725; EC 2.7.10.2]
  130532344: focal adhesion kinase 1-like isoform X1 [K05725; EC 2.7.10.2]
  bcar1 (130536031): breast cancer anti-estrogen resistance 1 [K05726]
  atp2a1 (130514831): sarcoplasmic/endoplasmic reticulum calcium ATPase 1 isoform X1 [K05853; EC 7.2.2.10]
  atp2a2a (130525254): sarcoplasmic/endoplasmic reticulum calcium ATPase 2 isoform X1 [K05853; EC 7.2.2.10]
  si:dkey-28b4.8 (130527676): sarcoplasmic/endoplasmic reticulum calcium ATPase 2 [K05853; EC 7.2.2.10]
  atp2a1l (130530274): ATPase sarcoplasmic/endoplasmic reticulum Ca2+ transporting 1, like isoform X1 [K05853; EC 7.2.2.10]
  atp2a3 (130538161): sarcoplasmic/endoplasmic reticulum calcium ATPase 1 isoform X1 [K05853; EC 7.2.2.10]
  130522537: LOW QUALITY PROTEIN: cyclic AMP-responsive element-binding protein 1-like [K05870]
  creb1b (130534527): cyclic AMP-responsive element-binding protein 1b [K05870]
  adam17b (130516153): disintegrin and metalloproteinase domain-containing protein 17 [K06059; EC 3.4.24.86]
  adam17a (130539694): disintegrin and metalloproteinase domain-containing protein 17a isoform X1 [K06059; EC 3.4.24.86]
  pla2g15 (130536436): group XV phospholipase A2 [K06129; EC 3.1.1.5]
  cd36 (130519134): platelet glycoprotein 4 [K06259]
  pecam1a (130514833): platelet endothelial cell adhesion molecule isoform X1 [K06471]
  pecam1b (130527294): LOW QUALITY PROTEIN: platelet endothelial cell adhesion molecule [K06471]
  130527191: LOW QUALITY PROTEIN: integrin alpha-V-like [K06487]
  130515358: integrin beta-3-like isoform X1 [K06493]
  130522949: integrin beta-3-like isoform X1 [K06493]
  bsg (130528642): basigin isoform X1 [K06535]
  itgb5 (130523223): integrin beta 5 [K06588]
  adam10a (130521853): disintegrin and metalloproteinase domain-containing protein 10 [K06704; EC 3.4.24.81]
  si:ch1073-396h14.1 (130528581): disintegrin and metalloproteinase domain-containing protein 10 isoform X1 [K06704; EC 3.4.24.81]
  130535896: disintegrin and metalloproteinase domain-containing protein 10-like isoform X1 [K06704; EC 3.4.24.81]
  adam9a (130525873): disintegrin and metalloproteinase domain-containing protein 9 [K06834; EC 3.4.24.-]
  adam9b (130528062): disintegrin and metalloproteinase domain-containing protein 9 [K06834; EC 3.4.24.-]
  ptpn11a (130517176): tyrosine-protein phosphatase non-receptor type 11 [K07293; EC 3.1.3.48]
  ptpn11b (130529838): tyrosine-protein phosphatase non-receptor type 11b isoform X1 [K07293; EC 3.1.3.48]
  slc2a1b (130524927): solute carrier family 2, facilitated glucose transporter member 1 [K07299]
  130530460: solute carrier family 2, facilitated glucose transporter member 1-like [K07299]
  slc2a1c (130539807): solute carrier family 2, facilitated glucose transporter member 1 [K07299]
  rab14l (130516886): RAB14, member RAS oncogene family, like [K07881]
  130526293: ras-related protein Rab-14-like [K07881]
  130517946: ras-related protein Rab-5A-like [K07887]
  130532458: ras-related protein Rab-5A [K07887]
  rab5b (130528527): ras-related protein Rab-5B [K07888]
  rab5c (130514629): ras-related protein Rab-5C [K07889]
  130539963: ras-related protein Rab-5C-like [K07889]
  rab7a (130523821): ras-related protein Rab-7a [K07897; EC 3.6.5.2]
  130524670: ras-related protein rab7-like [K07897; EC 3.6.5.2]
  130531027: ras-related protein Rab-17-like isoform X1 [K07909]
  calr (130528549): calreticulin [K08057]
  calr3b (130538466): calreticulin [K08057]
  slc16a1a (130523887): monocarboxylate transporter 1a [K08179]
  130530725: monocarboxylate transporter 1-like [K08179]
  epas1a (130533083): endothelial PAS domain-containing protein 1 [K08268]
  hif1al (130534601): hypoxia inducible factor 1 subunit alpha, like isoform X1 [K08268]
  hif1aa (130540191): hypoxia inducible factor 1 subunit alpha a [K08268]
  si:dkey-165a24.9 (130522528): G-protein coupled receptor 4 [K08426]
  rxraa (130516810): retinoic acid receptor RXR-alpha-A isoform X1 [K08524]
  rxrbb (130532320): retinoic acid receptor RXR-beta-B isoform X1 [K08524]
  pparg (130523681): peroxisome proliferator-activated receptor gamma [K08530]
  nr1h3 (130521764): LOW QUALITY PROTEIN: oxysterols receptor LXR-alpha [K08536]
  cpt1a2b (130515056): carnitine O-palmitoyltransferase 1, liver isoform [K08765; EC 2.3.1.21]
  130523724: carnitine O-palmitoyltransferase 1, liver isoform-like [K08765; EC 2.3.1.21]
  cpt1b (130536075): carnitine O-palmitoyltransferase 1, muscle isoform [K08765; EC 2.3.1.21]
  cpt1ab (130536863): carnitine O-palmitoyltransferase 1, liver isoform isoform X1 [K08765; EC 2.3.1.21]
  arnt (130532923): aryl hydrocarbon receptor nuclear translocator isoform X1 [K09097]
  pbx1a (130539424): pre-B-cell leukemia homeobox 1a isoform X1 [K09355]
  cebpb (130529801): CCAAT/enhancer-binding protein beta [K10048]
  ch25hl2 (130516916): cholesterol 25-hydroxylase-like protein 2 [K10223; EC 1.14.99.38]
  ch25hl3 (130526567): cholesterol 25-hydroxylase [K10223; EC 1.14.99.38]
  ch25hl1.2 (130536200): cholesterol 25-hydroxylase-like protein 1, member 2 [K10223; EC 1.14.99.38]
  sirt1 (130533909): NAD-dependent protein deacetylase sirtuin-1 isoform X1 [K11411; EC 2.3.1.286]
  ptgs2b (130528701): prostaglandin G/H synthase 2 [K11987; EC 1.14.99.1]
  elmo1 (130517933): engulfment and cell motility protein 1 [K12366]
  sgk1 (130515909): serine/threonine-protein kinase Sgk1 isoform X1 [K13302; EC 2.7.11.1]
  si:ch211-195b13.1 (130518827): STKc_SGK domain-containing protein isoform X1 [K13302; EC 2.7.11.1]
  sgk2b (130533200): serine/threonine-protein kinase Sgk2b isoform X1 [K13302; EC 2.7.11.1]
  tgfb1a (130534625): transforming growth factor beta-1 [K13375]
  dock1 (130524791): dedicator of cytokinesis protein 1 [K13708]
  atp8a2 (130513768): phospholipid-transporting ATPase IB isoform X1 [K14802; EC 7.6.2.1]
  atp8a1 (130530950): phospholipid-transporting ATPase IA isoform X1 [K14802; EC 7.6.2.1]
  pla2g6 (130526776): 85/88 kDa calcium-independent phospholipase A2 [K16343; EC 3.1.1.4]
  thbs1b (130516152): thrombospondin 1 [K16857]
  130540033: thrombospondin 1 [K16857]
  130521596: EGF-like repeat and discoidin I-like domain-containing protein 3 isoform X1 [K17253]
  mfge8b (130535711): milk fat globule EGF and factor V/VIII domain containing b [K17253]
  130523881: LOW QUALITY PROTEIN: nuclear factor of activated T-cells, cytoplasmic 2 [K17332]
  nfatc2a (130530520): nuclear factor of activated T-cells, cytoplasmic 2 isoform X1 [K17332]
  nfatc3a (130521541): nuclear factor of activated T-cells, cytoplasmic 3 [K17333]
  nfatc4 (130539352): nuclear factor of activated T-cells, cytoplasmic 4 isoform X1 [K17334]
  130516281: DNA (cytosine-5)-methyltransferase 3A-like isoform X1 [K17398; EC 2.1.1.37]
  130539860: DNA (cytosine-5)-methyltransferase 3A-like isoform X1 [K17398; EC 2.1.1.37]
  stab2 (130519794): stabilin-2 [K19013]
  stab1 (130524008): stabilin-1 [K19020]
  ano5b (130514834): anoctamin-5 [K19480]
  ano5a (130536920): anoctamin-5 [K19480]
  ano3 (130536919): anoctamin-3 [K19498]
  ano6 (130519274): anoctamin-6 [K19500]
  ano11 (130529457): anoctamin-7 [K19501]
  130520567: vacuolar protein sorting-associated protein 3 [K20177]
  tgfbrap1 (130521741): vacuolar protein sorting-associated protein 3 [K20177]
  si:ch211-266g18.9 (130540070): vacuolar protein sorting-associated protein 3 [K20177]
  vps8 (130533839): vacuolar protein sorting-associated protein 8 [K20178]
  vps11 (130538201): vacuolar protein sorting-associated protein 11 [K20179]
  vps16 (130522458): vacuolar protein sorting-associated protein 16 [K20180]
  vps18 (130515697): vacuolar protein sorting-associated protein 18 [K20181]
  vps33a (130525360): vacuolar protein sorting-associated protein 33A [K20182]
  vps39 (130513312): Vam6/Vps39-like protein vacuolar protein sorting-associated protein 39 [K20183]
  vps41 (130513869): vacuolar protein sorting-associated protein 41 [K20184]
  130522606: PTB domain-containing engulfment adapter protein 1 [K23285]
  gulp1a (130524344): PTB domain-containing engulfment adapter protein 1 [K23285]
  slc66a1 (130529605): lysosomal amino acid transporter 1 homolog isoform X1 [K23678]
  130518443: multiple epidermal growth factor-like domains protein 11 isoform X1 [K24068]
  megf11 (130535823): multiple epidermal growth factor-like domains protein 11 isoform X1 [K24068]
  scarf1 (130534853): scavenger receptor class F member 1 [K24318]
  xkr6b (130516203): XK-related protein 4/6/7 [K26811]
  xkr6a (130522650): XK-related protein 4/6/7 [K26811]
  130530232: XK-related protein 4/6/7 [K26811]
  130530729: XK-related protein 4/6/7 [K26811]
  xkr4 (130539299): XK-related protein 4/6/7 [K26811]
  xkr9 (130513693): XK-related protein 9 [K26814]
  130523179: phospholipid-transporting ATPase IH-like isoform X1 [K26934; EC 7.6.2.1]
  atp11b (130529350): phospholipid-transporting ATPase IF isoform X1 [K26934; EC 7.6.2.1]
  atp11c (130531012): phospholipid-transporting ATPase IG isoform X1 [K26934; EC 7.6.2.1]
  130535866: phospholipid-transporting ATPase IH-like isoform X1 [K26934; EC 7.6.2.1]
  tmem30b (130513077): cell cycle control protein 50 [K26935]
  cdc50c (130533372): cell cycle control protein 50 [K26935]
  130539978: cell cycle control protein 50 [K26935]

This pathway is Efferocytosis - Takifugu flavidus (sansaifugu).
KEGG pathway tfs04148
Class: Cellular Processes > Transport and catabolism
